Biosynthesis of secondary metabolites in Eremothecium sinecaudum (part 1 of 6)
Subsystem of ecModel_batch (Yeast-Species-GEMs, ec_Eremothecium_sinecaudum_GEM), a genome-scale metabolic model of Eremothecium sinecaudum. It holds 837 reactions and 247 genes.

1. 2-dehydropantoate 2-reductase (r_0019), EC 1.1.1.169
   2-dehydropantoate + H+ + NADPH -> (R)-pantoate + NADP(+)  (cytoplasm)
   Genes: PAN5

2. pantothenate synthase (r_0843), EC 6.3.2.1
   (R)-pantoate + ATP + beta-alanine -> (R)-pantothenate + AMP + diphosphate + H+  (cytoplasm)
   Genes: PAN6

3. aldehyde dehydrogenase (acetaldehyde, NADP) (r_0173), EC 1.2.1.4
   acetaldehyde + H2O + NADP(+) -> acetate + 2 H+ + NADPH  (cytoplasm)
   Genes: ALD6

4. acetyl-CoA synthetase (No1) (r_0112No1)
   acetate + ATP + coenzyme A + 2.9551e-08 prot_A0A120K263 -> acetyl-CoA + AMP + diphosphate  (cytoplasm)
   Genes: ACS1

5. 2-isopropylmalate synthase (r_0024), EC 2.3.3.13
   3-methyl-2-oxobutanoate + acetyl-CoA + H2O -> 2-isopropylmalate + coenzyme A + H+  (cytoplasm)
   Genes: LEU4 or LEU9

6. 2-isopropylmalate hydratase (reversible) (No1) (r_0023_REVNo1)
   2-isopropylmalate + 2.9965e-05 prot_A0A0X8HVM0 -> 2-isopropylmaleic acid + H2O  (cytoplasm)
   Genes: LEU1

7. 2-isopropylmalate hydratase (No1) (r_0023No1)
   2-isopropylmaleic acid + H2O + 2.9965e-05 prot_A0A0X8HVM0 -> 2-isopropylmalate  (cytoplasm)
   Genes: LEU1

8. 3-isopropylmalate dehydratase (reversible) (No1) (r_0060_REVNo1)
   2-isopropylmaleic acid + H2O + 2.9965e-05 prot_A0A0X8HVM0 -> (2R,3S)-3-isopropylmalate  (cytoplasm)
   Genes: LEU1

9. 3-isopropylmalate dehydrogenase (r_0061), EC 1.1.1.85
   (2R,3S)-3-isopropylmalate + NAD -> (2S)-2-isopropyl-3-oxosuccinate + H+ + NADH  (cytoplasm)
   Genes: LEU2

10. 2-oxo-4-methyl-3-carboxypentanoate decarboxylation (r_0029), EC 2.6.1.42
   (2S)-2-isopropyl-3-oxosuccinate + H+ -> 4-methyl-2-oxopentanoate + carbon dioxide  (cytoplasm)
   Genes: BAT2

11. 4-methyl-2-oxopentanoate decarboxylase (r_0072), EC 4.1.1.-
   4-methyl-2-oxopentanoate + H+ -> 3-methylbutanal + carbon dioxide  (cytoplasm)
   Genes: THI3

12. aldehyde dehydrogenase (isoamyl alcohol, NADP) (r_0181), EC 1.1.1.2
   3-methylbutanal + H+ + NADPH -> isoamylol + NADP(+)  (cytoplasm)
   Genes: ADH7

13. aldehyde dehydrogenase (indole-3-acetaldehyde, NADP) (r_0177), EC 1.2.1.4
   H2O + indol-3-ylacetaldehyde + NADP(+) -> 2 H+ + indole-3-acetate + NADPH  (cytoplasm)
   Genes: ALD6

14. isocitrate dehydrogenase (NADP) (r_0659), EC 1.1.1.42
   isocitrate + NADP(+) -> 2-oxoglutarate + carbon dioxide + NADPH  (cytoplasm)
   Genes: IDP2

15. glutamate synthase (NADH2) (r_0472), EC 1.4.1.14
   2-oxoglutarate + H+ + L-glutamine + NADH -> 2 L-glutamate + NAD  (cytoplasm)
   Genes: GLT1

16. 2-aminoadipate transaminase (r_0018), EC 2.6.1.39, 2.6.1.57, 2.6.1.7
   2-oxoadipic acid + L-glutamate -> 2-oxoglutarate + L-2-aminoadipate  (cytoplasm)
   Genes: ARO8 or BNA3

17. isoleucine transaminase (r_0663), EC 2.6.1.42
   2-oxoglutarate + L-isoleucine -> (S)-3-methyl-2-oxopentanoate + L-glutamate  (cytoplasm)
   Genes: BAT2

18. 3-methyl-2-oxopentanoate decarboxylase (r_0064), EC 4.1.1.-, 4.1.1.1, 4.1.1.43, 4.1.1.74
   (S)-3-methyl-2-oxopentanoate + H+ -> 2-methylbutanal + carbon dioxide  (cytoplasm)
   Genes: THI3 or PDC6 or PDC1 or PDC5

19. aldehyde dehydrogenase (2-methylbutanol, NADP) (r_0168), EC 1.1.1.-, 1.1.1.2
   2-methylbutanal + H+ + NADPH -> 2-methylbutanol + NADP(+)  (cytoplasm)
   Genes: ADH7 or YPR1

20. glucose 6-phosphate dehydrogenase (No1) (r_0466No1)
   D-glucose 6-phosphate + NADP(+) + 3.3467e-06 prot_A0A120K1L2 -> 6-O-phosphono-D-glucono-1,5-lactone + H+ + NADPH  (cytoplasm)
   Genes: ZWF1

21. 6-phosphogluconolactonase (r_0091), EC 3.1.1.31
   6-O-phosphono-D-glucono-1,5-lactone + H2O -> 6-phospho-D-gluconate + H+  (cytoplasm)
   Genes: AW171_hschr74455 or SOL3

22. phosphogluconate dehydrogenase (No1) (r_0889No1)
   6-phospho-D-gluconate + NADP(+) + 3.8052e-06 prot_A0A109UWH7 -> carbon dioxide + D-ribulose 5-phosphate + NADPH  (cytoplasm)
   Genes: AW171_hschr31709

23. ribose-5-phosphate isomerase (r_0982), EC 5.3.1.6
   D-ribulose 5-phosphate -> ribose-5-phosphate  (cytoplasm)
   Genes: RKI1

24. phosphoribosylpyrophosphate synthetase (r_0916), EC 2.7.6.1
   ATP + ribose-5-phosphate -> AMP + H+ + PRPP  (cytoplasm)
   Genes: (PRS1 and PRS2) or (PRS1 and PRS3) or (PRS1 and AW171_hschr84684) or (PRS2 and PRS5) or (AW171_hschr84684 and PRS5)

25. anthranilate phosphoribosyltransferase (r_0202), EC 2.4.2.18
   anthranilate + PRPP -> diphosphate + N-(5-phospho-beta-D-ribosyl)anthranilate  (cytoplasm)
   Genes: TRP4

26. ATP phosphoribosyltransferase (r_0225), EC 2.4.2.17
   ATP + PRPP -> 5-phosphoribosyl-ATP + diphosphate  (cytoplasm)
   Genes: HIS1

27. phosphoribosyl-ATP pyrophosphatase (r_0910), EC 1.1.1.23, 3.5.4.19, 3.6.1.31
   5-phosphoribosyl-ATP + H2O -> 1-(5-phosphoribosyl)-5'-AMP + diphosphate + H+  (cytoplasm)
   Genes: HIS4

28. phosphoribosyl-AMP cyclohydrolase (r_0909), EC 1.1.1.23, 3.5.4.19, 3.6.1.31
   1-(5-phosphoribosyl)-5'-AMP + H2O -> 1-(5-phospho-D-ribosyl)-5-[(5-phospho-D-ribosylamino)methylideneamino]imidazole-4-carboxamide  (cytoplasm)
   Genes: HIS4

29. 1-(5-phosphoribosyl)-5-[(5-phosphoribosylamino)methylideneamino)imidazole-4-carboxamide isomerase (No1) (r_0007No1)
   1-(5-phospho-D-ribosyl)-5-[(5-phospho-D-ribosylamino)methylideneamino]imidazole-4-carboxamide + 8.6806e-06 prot_A0A0X8HSJ3 -> 5-[(5-phospho-1-deoxy-D-ribulos-1-ylamino)methylideneamino]-1-(5-phospho-D-ribosyl)imidazole-4-carboxamide  (cytoplasm)
   Genes: HIS6

30. Imidazole-glycerol-3-phosphate synthase (No1) (r_0563No1)
   5-[(5-phospho-1-deoxy-D-ribulos-1-ylamino)methylideneamino]-1-(5-phospho-D-ribosyl)imidazole-4-carboxamide + L-glutamine + 2.2769e-06 prot_A0A0X8HTV1 -> AICAR + D-erythro-1-(imidazol-4-yl)glycerol 3-phosphate + H+ + L-glutamate  (cytoplasm)
   Genes: HIS7

31. phosphoribosylaminoimidazolecarboxamide formyltransferase (r_0912), EC 2.1.2.3, 3.5.4.10
   10-formyl-THF + AICAR -> phosphoribosyl-formamido-carboxamide + THF  (cytoplasm)
   Genes: ADE16 or AW171_hschr63749

32. inosine monophosphate cyclohydrolase (r_0570), EC 2.1.2.3, 3.5.4.10
   phosphoribosyl-formamido-carboxamide -> H2O + IMP  (cytoplasm)
   Genes: ADE16 or AW171_hschr63749

33. inosine monophosphate cyclohydrolase (reversible) (r_0570_REV), EC 2.1.2.3, 3.5.4.10
   H2O + IMP -> phosphoribosyl-formamido-carboxamide  (cytoplasm)
   Genes: ADE16 or AW171_hschr63749

34. phosphoribosylaminoimidazolecarboxamide formyltransferase (reversible) (r_0912_REV), EC 2.1.2.3, 3.5.4.10
   phosphoribosyl-formamido-carboxamide + THF -> 10-formyl-THF + AICAR  (cytoplasm)
   Genes: ADE16 or AW171_hschr63749

35. glycinamide ribotide transformylase (r_0499), EC 2.1.2.2
   10-formyl-THF + 5-phospho-ribosyl-glycineamide -> 5'-phosphoribosyl-N-formylglycineamide + H+ + THF  (cytoplasm)
   Genes: ADE8

36. 5'-phosphoribosylformyl glycinamidine synthetase (r_0079), EC 6.3.5.3
   5'-phosphoribosyl-N-formylglycineamide + ATP + H2O + L-glutamine -> 5'-phosphoribosyl-N-formylglycineamidine + ADP + H+ + L-glutamate + phosphate  (cytoplasm)
   Genes: ADE6

37. phopshoribosylaminoimidazole synthetase (r_0855), EC 6.3.3.1, 6.3.4.13
   5'-phosphoribosyl-N-formylglycineamidine + ATP -> 5'-phosphoribosyl-5-aminoimidazole + ADP + 2 H+ + phosphate  (cytoplasm)
   Genes: ADE5,7

38. phosphoribosylaminoimidazole-carboxylase (No1) (r_0911No1)
   5'-phosphoribosyl-5-aminoimidazole + ATP + carbon dioxide + H2O + 6.9444e-06 prot_A0A0X8HTR2 -> ADP + H+ + phosphate + phosphoribosyl-carboxy-aminoimidazole  (cytoplasm)
   Genes: ADE2

39. phosphoribosyl amino imidazolesuccinocarbozamide synthetase (r_0908), EC 6.3.2.6
   ATP + L-aspartate + phosphoribosyl-carboxy-aminoimidazole -> 5'-phosphoribosyl-4-(N-succinocarboxamide)-5-aminoimidazole + ADP + H+ + phosphate  (cytoplasm)
   Genes: ADE1

40. adenylosuccinate lyase (AICAR) (r_0151), EC 4.3.2.2
   5'-phosphoribosyl-4-(N-succinocarboxamide)-5-aminoimidazole -> AICAR + fumarate  (cytoplasm)
   Genes: ADE13

41. fumarase, cytoplasmic (r_0452), EC 4.2.1.2
   fumarate + H2O -> (S)-malate  (cytoplasm)
   Genes: FUM1

42. malate dehydrogenase, cytoplasmic (r_0714), EC 1.1.1.37
   (S)-malate + NAD -> H+ + NADH + oxaloacetate  (cytoplasm)
   Genes: MDH2

43. phosphoenolpyruvate carboxykinase (r_0884), EC 4.1.1.49
   ATP + oxaloacetate -> ADP + carbon dioxide + phosphoenolpyruvate  (cytoplasm)
   Genes: PCK1

44. enolase (reversible) (r_0366_REV), EC 4.2.1.11
   H2O + phosphoenolpyruvate -> 2-phospho-D-glyceric acid  (cytoplasm)
   Genes: ERR2 or ENO1 or ENO2 or ERR3 or ERR1

45. enolase (r_0366), EC 4.2.1.11
   2-phospho-D-glyceric acid -> H2O + phosphoenolpyruvate  (cytoplasm)
   Genes: ERR2 or ENO1 or ENO2 or ERR3 or ERR1

46. 3-deoxy-D-arabino-heptulosonate 7-phosphate synthetase (No1) (r_0042No1)
   D-erythrose 4-phosphate + H2O + phosphoenolpyruvate + 2.2769e-06 prot_A0A109UZ91 -> 7-phospho-2-dehydro-3-deoxy-D-arabino-heptonic acid + phosphate  (cytoplasm)
   Genes: ARO3

47. 3-dehydroquinate synthase (No1) (r_0040No1)
   7-phospho-2-dehydro-3-deoxy-D-arabino-heptonic acid + 8.9606e-07 prot_A0A109UX51 -> 3-dehydroquinate + phosphate  (cytoplasm)
   Genes: ARO1

48. 3-dehydroquinate dehydratase (No1) (r_0039No1)
   3-dehydroquinate + 8.9606e-07 prot_A0A109UX51 -> 3-dehydroshikimate + H2O  (cytoplasm)
   Genes: ARO1

49. shikimate dehydrogenase (No1) (r_0996No1)
   3-dehydroshikimate + H+ + NADPH + 2.898e-06 prot_A0A109UX51 -> NADP(+) + shikimate  (cytoplasm)
   Genes: ARO1

50. prephenate dehydrogenase (NADP) (No1) (r_0939No1)
   NADP(+) + prephenate + 1.0562e-05 prot_A0A120K1R0 -> 3-(4-hydroxyphenyl)pyruvate + carbon dioxide + NADPH  (cytoplasm)
   Genes: TYR1

51. tyrosine transaminase (r_1063), EC 2.6.1.39, 2.6.1.57
   3-(4-hydroxyphenyl)pyruvate + L-glutamate -> 2-oxoglutarate + L-tyrosine  (cytoplasm)
   Genes: ARO8

52. leucine transaminase (r_0699), EC 2.6.1.42
   2-oxoglutarate + L-leucine -> 4-methyl-2-oxopentanoate + L-glutamate  (cytoplasm)
   Genes: BAT2

53. leucine transaminase (reversible) (r_0699_REV), EC 2.6.1.42
   4-methyl-2-oxopentanoate + L-glutamate -> 2-oxoglutarate + L-leucine  (cytoplasm)
   Genes: BAT2

54. phenylalanine transaminase (r_0851), EC 2.6.1.39, 2.6.1.57
   2-oxoglutarate + L-phenylalanine -> keto-phenylpyruvate + L-glutamate  (cytoplasm)
   Genes: ARO8

55. phenylalanine transaminase (reversible) (r_0851_REV), EC 2.6.1.39, 2.6.1.57
   keto-phenylpyruvate + L-glutamate -> 2-oxoglutarate + L-phenylalanine  (cytoplasm)
   Genes: ARO8

56. tryptophan transaminase (r_1056), EC 2.6.1.39, 2.6.1.57
   2-oxoglutarate + L-tryptophan -> indole-3-pyruvate + L-glutamate  (cytoplasm)
   Genes: ARO8

57. indole-3-pyruvate decarboxylase (r_0567), EC 4.1.1.-, 4.1.1.1, 4.1.1.43, 4.1.1.74
   H+ + indole-3-pyruvate -> carbon dioxide + indol-3-ylacetaldehyde  (cytoplasm)
   Genes: PDC6 or PDC1 or PDC5

58. aldehyde dehydrogenase (tryptophol, NAD) (No1) (r_0186No1)
   H+ + indol-3-ylacetaldehyde + NADH + 8.0515e-06 prot_A0A0X8HV18 -> NAD + tryptophol  (cytoplasm)
   Genes: SFA1

59. glutamyl-tRNA synthetase (r_0479), EC 6.1.1.17
   ATP + L-glutamate + tRNA(Glu) -> AMP + diphosphate + Glu-tRNA(Glu)  (cytoplasm)
   Genes: GUS1

60. histidinol-phosphate transaminase (r_0538), EC 2.6.1.9
   3-(imidazol-4-yl)-2-oxopropyl dihydrogen phosphate + L-glutamate -> 2-oxoglutarate + L-histidinol phosphate  (cytoplasm)
   Genes: HIS5

61. valine transaminase (r_1087), EC 2.6.1.42
   2-oxoglutarate + L-valine -> 3-methyl-2-oxobutanoate + L-glutamate  (cytoplasm)
   Genes: BAT2

62. 3-methyl-2-oxobutanoate decarboxylase (r_0062), EC 4.1.1.-, 4.1.1.1, 4.1.1.43, 4.1.1.74
   3-methyl-2-oxobutanoate + H+ -> carbon dioxide + isobutyraldehyde  (cytoplasm)
   Genes: PDC6 or PDC1 or PDC5

63. aldehyde dehydrogenase (isobutyl alcohol, NADP) (r_0184), EC 1.1.1.2
   H+ + isobutyraldehyde + NADPH -> isobutanol + NADP(+)  (cytoplasm)
   Genes: ADH7

64. aldehyde dehydrogenase (isobutyl alcohol, NAD) (No1) (r_0182No1)
   H+ + isobutyraldehyde + NADH + 8.0515e-06 prot_A0A0X8HV18 -> isobutanol + NAD  (cytoplasm)
   Genes: SFA1

65. valine transaminase (reversible) (r_1087_REV), EC 2.6.1.42
   3-methyl-2-oxobutanoate + L-glutamate -> 2-oxoglutarate + L-valine  (cytoplasm)
   Genes: BAT2

66. 2-aminoadipate transaminase (reversible) (r_0018_REV), EC 2.6.1.39, 2.6.1.57, 2.6.1.7
   2-oxoglutarate + L-2-aminoadipate -> 2-oxoadipic acid + L-glutamate  (cytoplasm)
   Genes: ARO8 or BNA3

67. saccharopine dehydrogenase (NADP, L-glutamate forming) (r_0989), EC 1.5.1.10
   H+ + L-allysine + L-glutamate + NADPH -> H2O + L-saccharopine + NADP(+)  (cytoplasm)
   Genes: LYS9

68. saccharopine dehydrogenase (NAD, L-lysine forming) (No1) (r_0988No1)
   H2O + L-saccharopine + NAD + 1.4775e-05 prot_A0A0X8HT17 -> 2-oxoglutarate + H+ + L-lysine + NADH  (cytoplasm)
   Genes: LYS1

69. isocitrate dehydrogenase (NADP) (reversible) (r_0659_REV), EC 1.1.1.42
   2-oxoglutarate + carbon dioxide + NADPH -> isocitrate + NADP(+)  (cytoplasm)
   Genes: IDP2

70. isocitrate lyase (r_0662), EC 4.1.3.1, 4.1.3.30
   isocitrate -> glyoxylate + succinate  (cytoplasm)
   Genes: ICL1

71. malate synthase (No1) (r_0716No1)
   acetyl-CoA + glyoxylate + H2O + 1.7253e-06 prot_A0A120K1T5 -> (S)-malate + coenzyme A + H+  (cytoplasm)
   Genes: MLS1

72. fumarase, cytoplasmic (reversible) (r_0452_REV), EC 4.2.1.2
   (S)-malate -> fumarate + H2O  (cytoplasm)
   Genes: FUM1

73. adenylosuccinate lyase (reversible) (r_0152_REV), EC 4.3.2.2
   AMP + fumarate -> adenylo-succinate  (cytoplasm)
   Genes: ADE13

74. adenylosuccinate lyase (r_0152), EC 4.3.2.2
   adenylo-succinate -> AMP + fumarate  (cytoplasm)
   Genes: ADE13

75. argininosuccinate lyase (reversible) (r_0207_REV), EC 4.3.2.1
   fumarate + L-arginine -> (N(omega)-L-arginino)succinic acid  (cytoplasm)
   Genes: ARG4

76. argininosuccinate lyase (r_0207), EC 4.3.2.1
   (N(omega)-L-arginino)succinic acid -> fumarate + L-arginine  (cytoplasm)
   Genes: ARG4

77. arginase (No1) (r_0206No1)
   H2O + L-arginine + 0.0010288 prot_A0A109UY09 -> ornithine + urea  (cytoplasm)
   Genes: CAR1

78. ornithine carbamoyltransferase (r_0816), EC 2.1.3.3
   carbamoyl phosphate + ornithine -> H+ + L-citrulline + phosphate  (cytoplasm)
   Genes: ARG3

79. argininosuccinate synthase (r_0208), EC 6.3.4.5
   ATP + L-aspartate + L-citrulline -> (N(omega)-L-arginino)succinic acid + AMP + diphosphate + H+  (cytoplasm)
   Genes: ARG1

80. argininosuccinate synthase (reversible) (r_0208_REV), EC 6.3.4.5
   (N(omega)-L-arginino)succinic acid + AMP + diphosphate + H+ -> ATP + L-aspartate + L-citrulline  (cytoplasm)
   Genes: ARG1

81. asparagine synthase (glutamine-hydrolysing) (r_0211), EC 6.3.5.4
   ATP + H2O + L-aspartate + L-glutamine -> AMP + diphosphate + H+ + L-asparagine + L-glutamate  (cytoplasm)
   Genes: ASN2 or AW171_hschr63947

82. L-asparaginase (r_0679), EC 3.5.1.1
   H2O + L-asparagine -> ammonium + L-aspartate  (cytoplasm)
   Genes: ASP1

83. aspartate kinase (No1) (r_0215No1)
   ATP + L-aspartate + 1.2237e-06 prot_A0A0X8HRB7 -> 4-phospho-L-aspartate + ADP  (cytoplasm)
   Genes: HOM3

84. aspartate-semialdehyde dehydrogenase (r_0219), EC 1.2.1.11
   4-phospho-L-aspartate + H+ + NADPH -> L-aspartate 4-semialdehyde + NADP(+) + phosphate  (cytoplasm)
   Genes: HOM2

85. homoserine dehydrogenase (NADH) (r_0546), EC 1.1.1.3
   H+ + L-aspartate 4-semialdehyde + NADH -> L-homoserine + NAD  (cytoplasm)
   Genes: HOM6

86. homoserine kinase (r_0548), EC 2.7.1.39
   ATP + L-homoserine -> ADP + H+ + O-phospho-L-homoserine  (cytoplasm)
   Genes: THR1

87. threonine synthase (r_1041), EC 4.2.3.1
   H2O + O-phospho-L-homoserine -> L-threonine + phosphate  (cytoplasm)
   Genes: THR4

88. L-threonine deaminase (r_0692), EC 4.3.1.17, 4.3.1.19
   L-threonine -> 2-oxobutanoate + ammonium  (cytoplasm)
   Genes: CHA1

89. threonine aldolase (r_1040), EC 4.1.2.48
   L-threonine -> acetaldehyde + L-glycine  (cytoplasm)
   Genes: GLY1

90. acetaldehyde condensation (r_0095), EC 4.1.1.-, 4.1.1.1, 4.1.1.43, 4.1.1.74
   2 acetaldehyde -> (R)-acetoin  (cytoplasm)
   Genes: PDC6 or PDC1 or PDC5

91. pyruvate decarboxylase (acetoin-forming) (r_0960), EC 4.1.1.-, 4.1.1.1, 4.1.1.43, 4.1.1.74
   acetaldehyde + H+ + pyruvate -> (R)-acetoin + carbon dioxide  (cytoplasm)
   Genes: PDC6 or PDC1 or PDC5

92. alcohol dehydrogenase, (acetaldehyde to ethanol) (r_2115), EC 1.1.1.1
   acetaldehyde + H+ + NADH -> ethanol + NAD  (cytoplasm)
   Genes: ADH5 or ADH1

93. alcohol dehydrogenase (ethanol to acetaldehyde) (r_0163), EC 1.1.1.1
   ethanol + NAD -> acetaldehyde + H+ + NADH  (cytoplasm)
   Genes: ADH2

94. acetaldehyde dehydrogenase (r_2116), EC 1.2.1.3
   acetaldehyde + H2O + NAD -> acetate + H+ + NADH  (cytoplasm)
   Genes: ALD2 or ALD5 or ALD4

95. phosphoribosylglycinamidine synthetase (r_0914), EC 6.3.3.1, 6.3.4.13
   5-phosphoribosylamine + ATP + L-glycine -> 5-phospho-ribosyl-glycineamide + ADP + H+ + phosphate  (cytoplasm)
   Genes: ADE5,7

96. glycine hydroxymethyltransferase (reversible) (r_0502_REV), EC 2.1.2.1
   5,10-methylenetetrahydrofolate + H2O + L-glycine -> L-serine + THF  (cytoplasm)
   Genes: SHM2

97. glycine hydroxymethyltransferase (r_0502), EC 2.1.2.1
   L-serine + THF -> 5,10-methylenetetrahydrofolate + H2O + L-glycine  (cytoplasm)
   Genes: SHM2

98. L-serine deaminase (r_0689), EC 4.3.1.17, 4.3.1.19
   L-serine -> ammonium + pyruvate  (cytoplasm)
   Genes: CHA1

99. pyruvate decarboxylase (r_0959), EC 4.1.1.-, 4.1.1.1, 4.1.1.43, 4.1.1.74
   H+ + pyruvate -> acetaldehyde + carbon dioxide  (cytoplasm)
   Genes: PDC6 or PDC1 or PDC5

100. tryptophan synthase (indoleglycerol phosphate) (No1) (r_1055No1)
   1-C-(indol-3-yl)glycerol 3-phosphate + L-serine + 0.012456 prot_A0A0X8HU72 -> glyceraldehyde 3-phosphate + H2O + L-tryptophan  (cytoplasm)
   Genes: TRP5

101. glyceraldehyde-3-phosphate dehydrogenase (No1) (r_0486No1)
   glyceraldehyde 3-phosphate + NAD + phosphate + 9.5785e-06 prot_A0A109UYN1 -> 1,3-bisphospho-D-glycerate + H+ + NADH  (cytoplasm)

102. diphosphoglyceromutase (No1) (r_0356No1)
   1,3-bisphospho-D-glycerate + 5.2411e-07 prot_A0A109V0G8 -> 2,3-bisphospho-D-glyceric acid + H+  (cytoplasm)
   Genes: GPM1

103. diphosphoglyceromutase (reversible) (No1) (r_0356_REVNo1)
   2,3-bisphospho-D-glyceric acid + H+ + 5.2411e-07 prot_A0A109V0G8 -> 1,3-bisphospho-D-glycerate  (cytoplasm)
   Genes: GPM1

104. phosphoglycerate kinase (No1) (r_0892No1)
   1,3-bisphospho-D-glycerate + ADP + 2.8842e-07 prot_A0A0X8HRB3 -> 3-phosphonato-D-glycerate(3-) + ATP  (cytoplasm)
   Genes: PGK1

105. phosphoglycerate mutase (arm) (arm_r_0893)
   3-phosphonato-D-glycerate(3-) -> pmet_r_0893  (cytoplasm)
   Genes: AW171_hschr265 or GPM1

106. phosphoglycerate mutase (No1) (r_0893No1)
   pmet_r_0893 + 5.2411e-07 prot_A0A120K0P8 -> 2-phospho-D-glyceric acid  (cytoplasm)
   Genes: AW171_hschr265

107. phosphoglycerate mutase (reversible) (arm) (arm_r_0893_REV)
   2-phospho-D-glyceric acid -> pmet_r_0893_REV  (cytoplasm)
   Genes: AW171_hschr265 or GPM1

108. phosphoglycerate mutase (reversible) (No1) (r_0893_REVNo1)
   5.2411e-07 prot_A0A120K0P8 + pmet_r_0893_REV -> 3-phosphonato-D-glycerate(3-)  (cytoplasm)
   Genes: AW171_hschr265

109. phosphoglycerate kinase (reversible) (No1) (r_0892_REVNo1)
   3-phosphonato-D-glycerate(3-) + ATP + 7.8468e-07 prot_A0A0X8HRB3 -> 1,3-bisphospho-D-glycerate + ADP  (cytoplasm)
   Genes: PGK1

110. glyceraldehyde-3-phosphate dehydrogenase (reversible) (No1) (r_0486_REVNo1)
   1,3-bisphospho-D-glycerate + H+ + NADH + 3.7742e-06 prot_A0A109UYN1 -> glyceraldehyde 3-phosphate + NAD + phosphate  (cytoplasm)

111. transaldolase (No1) (r_1048No1)
   glyceraldehyde 3-phosphate + sedoheptulose 7-phosphate + 2.1368e-05 prot_A0A0X8HUM8 -> D-erythrose 4-phosphate + D-fructose 6-phosphate  (cytoplasm)
   Genes: TAL1

112. transketolase 2 (No1) (r_1050No1)
   D-erythrose 4-phosphate + D-xylulose 5-phosphate + 2.851e-06 prot_A0A109UWT9 -> D-fructose 6-phosphate + glyceraldehyde 3-phosphate  (cytoplasm)
   Genes: AW171_hschr2294

113. mannose-6-phosphate isomerase (reversible) (r_0723_REV), EC 5.3.1.8
   D-fructose 6-phosphate -> D-mannose 6-phosphate  (cytoplasm)
   Genes: PMI40

114. mannose-6-phosphate isomerase (r_0723), EC 5.3.1.8
   D-mannose 6-phosphate -> D-fructose 6-phosphate  (cytoplasm)
   Genes: PMI40

115. phosphofructokinase (No1) (r_0886No1)
   ATP + D-fructose 6-phosphate + 7.7809e-07 prot_A0A0X8HTZ2 -> ADP + D-fructose 1,6-bisphosphate + H+  (cytoplasm)
   Genes: PFK1

116. fructose-bisphosphatase (r_0449), EC 3.1.3.11
   D-fructose 1,6-bisphosphate + H2O -> D-fructose 6-phosphate + phosphate  (cytoplasm)
   Genes: FBP1

117. glucose-6-phosphate isomerase (reversible) (No1) (r_0467_REVNo1)
   D-fructose 6-phosphate + 4.2735e-07 prot_A0A0X8HSU0 -> D-glucose 6-phosphate  (cytoplasm)
   Genes: PGI1

118. phosphoglucomutase (r_0888), EC 5.4.2.2
   D-glucose 6-phosphate -> D-glucose 1-phosphate  (cytoplasm)
   Genes: PGM2 or AW171_hschr2397

119. phosphoglucomutase (reversible) (r_0888_REV), EC 5.4.2.2
   D-glucose 1-phosphate -> D-glucose 6-phosphate  (cytoplasm)
   Genes: PGM2 or AW171_hschr2397

120. glucose-6-phosphate isomerase (No1) (r_0467No1)
   D-glucose 6-phosphate + 2.7778e-07 prot_A0A0X8HSU0 -> D-fructose 6-phosphate  (cytoplasm)
   Genes: PGI1

121. transaldolase (reversible) (No1) (r_1048_REVNo1)
   D-erythrose 4-phosphate + D-fructose 6-phosphate + 1.213e-05 prot_A0A0X8HUM8 -> glyceraldehyde 3-phosphate + sedoheptulose 7-phosphate  (cytoplasm)
   Genes: TAL1

122. fructose-bisphosphate aldolase (reversible) (No1) (r_0450_REVNo1)
   dihydroxyacetone phosphate + glyceraldehyde 3-phosphate + 0.13889 prot_A0A0X8HSX2 -> D-fructose 1,6-bisphosphate  (cytoplasm)
   Genes: FBA1

123. fructose-bisphosphate aldolase (No1) (r_0450No1)
   D-fructose 1,6-bisphosphate + 6.0386e-06 prot_A0A0X8HSX2 -> dihydroxyacetone phosphate + glyceraldehyde 3-phosphate  (cytoplasm)
   Genes: FBA1

124. glycerol-3-phosphate dehydrogenase (NAD) (r_0491), EC 1.1.1.8
   dihydroxyacetone phosphate + H+ + NADH -> glycerol 3-phosphate + NAD  (cytoplasm)
   Genes: GPD2

125. triose-phosphate isomerase (No1) (r_1054No1)
   dihydroxyacetone phosphate + 5.5556e-07 prot_A0A109V039 -> glyceraldehyde 3-phosphate  (cytoplasm)
   Genes: TPI1

126. transketolase 1 (reversible) (No1) (r_1049_REVNo1)
   glyceraldehyde 3-phosphate + sedoheptulose 7-phosphate + 2.851e-06 prot_A0A109UWT9 -> D-xylulose 5-phosphate + ribose-5-phosphate  (cytoplasm)
   Genes: AW171_hschr2294

127. transketolase 1 (No1) (r_1049No1)
   D-xylulose 5-phosphate + ribose-5-phosphate + 2.851e-06 prot_A0A109UWT9 -> glyceraldehyde 3-phosphate + sedoheptulose 7-phosphate  (cytoplasm)
   Genes: AW171_hschr2294

128. transketolase 2 (reversible) (No1) (r_1050_REVNo1)
   D-fructose 6-phosphate + glyceraldehyde 3-phosphate + 2.851e-06 prot_A0A109UWT9 -> D-erythrose 4-phosphate + D-xylulose 5-phosphate  (cytoplasm)
   Genes: AW171_hschr2294

129. sedoheptulose 1,7-bisphosphate D-glyceraldehyde-3-phosphate-lyase (reversible) (No1) (r_0990_REVNo1)
   D-erythrose 4-phosphate + dihydroxyacetone phosphate + 0.13889 prot_A0A0X8HSX2 -> sedoheptulose 1,7-bisphosphate  (cytoplasm)
   Genes: FBA1

130. sedoheptulose bisphosphatase (r_2126), EC 3.1.3.37
   sedoheptulose 1,7-bisphosphate -> phosphate + sedoheptulose 7-phosphate  (cytoplasm)
   Genes: SHB17

131. phosphofructokinase (s7p) (No1) (r_0887No1)
   ATP + sedoheptulose 7-phosphate + 7.7809e-07 prot_A0A0X8HTZ2 -> ADP + H+ + sedoheptulose 1,7-bisphosphate  (cytoplasm)
   Genes: PFK1

132. sedoheptulose 1,7-bisphosphate D-glyceraldehyde-3-phosphate-lyase (No1) (r_0990No1)
   sedoheptulose 1,7-bisphosphate + 0.092593 prot_A0A0X8HSX2 -> D-erythrose 4-phosphate + dihydroxyacetone phosphate  (cytoplasm)
   Genes: FBA1

133. D-fructose 1-phosphate D-glyceraldehyde-3-phosphate-lyase (reversible) (No1) (r_0322_REVNo1)
   D-glyceraldehyde + dihydroxyacetone phosphate + 0.13889 prot_A0A0X8HSX2 -> D-fructose 1-phosphate  (cytoplasm)
   Genes: FBA1

134. D-fructose 1-phosphate D-glyceraldehyde-3-phosphate-lyase (No1) (r_0322No1)
   D-fructose 1-phosphate + 4.5687e-05 prot_A0A0X8HSX2 -> D-glyceraldehyde + dihydroxyacetone phosphate  (cytoplasm)
   Genes: FBA1

135. ribulose 5-phosphate 3-epimerase (reversible) (No1) (r_0984_REVNo1)
   D-xylulose 5-phosphate + 2.1368e-07 prot_A0A109UX06 -> D-ribulose 5-phosphate  (cytoplasm)
   Genes: RPE1

136. 3,4-dihydroxy-2-butanone-4-phosphate synthase (No1) (r_0038No1)
   D-ribulose 5-phosphate + 3.9683e-05 prot_A0A109UVV0 -> 2-hydroxy-3-oxobutyl phosphate + formate + H+  (cytoplasm)
   Genes: RIB3

137. riboflavin synthase (No1) (r_0967No1)
   2-hydroxy-3-oxobutyl phosphate + 5-amino-6-(D-ribitylamino)uracil + 0.003655 prot_A0A0X8HTA7 -> 6,7-dimethyl-8-(1-D-ribityl)lumazine + 2 H2O + phosphate  (cytoplasm)
   Genes: RIB4

138. riboflavin synthase (r_0968), EC 2.5.1.9
   2 6,7-dimethyl-8-(1-D-ribityl)lumazine -> 5-amino-6-(D-ribitylamino)uracil + riboflavin  (cytoplasm)
   Genes: RIB5

139. riboflavin kinase (r_0965), EC 2.7.1.26
   ATP + riboflavin -> ADP + FMN + H+  (cytoplasm)
   Genes: FMN1

140. FMN adenylyltransferase (r_0440), EC 2.7.7.2
   ATP + FMN + H+ -> diphosphate + FAD  (cytoplasm)
   Genes: FAD1

141. ribulose 5-phosphate 3-epimerase (No1) (r_0984No1)
   D-ribulose 5-phosphate + 2.1368e-07 prot_A0A109UX06 -> D-xylulose 5-phosphate  (cytoplasm)
   Genes: RPE1

142. triose-phosphate isomerase (reversible) (No1) (r_1054_REVNo1)
   glyceraldehyde 3-phosphate + 1.6633e-08 prot_A0A109V039 -> dihydroxyacetone phosphate  (cytoplasm)
   Genes: TPI1

143. phosphopentomutase (reversible) (r_0907_REV), EC 5.4.2.2, 5.4.2.7
   ribose-5-phosphate -> alpha-D-ribose 1-phosphate(2-)  (cytoplasm)
   Genes: AW171_hschr2397 or PGM2 or PRM15

144. phosphopentomutase (r_0907), EC 5.4.2.2, 5.4.2.7
   alpha-D-ribose 1-phosphate(2-) -> ribose-5-phosphate  (cytoplasm)
   Genes: AW171_hschr2397 or PGM2 or PRM15

145. ribose-5-phosphate isomerase (reversible) (r_0982_REV), EC 5.3.1.6
   ribose-5-phosphate -> D-ribulose 5-phosphate  (cytoplasm)
   Genes: RKI1

146. guanosine phosphorylase (reversible) (No1) (r_0949_REVNo1)
   alpha-D-ribose 1-phosphate(2-) + guanine + 1.7581e-06 prot_A0A0X8HTP1 -> guanosine + phosphate  (cytoplasm)
   Genes: PNP1

147. guanosine phosphorylase (No1) (r_0949No1)
   guanosine + phosphate + 4.7081e-06 prot_A0A0X8HTP1 -> alpha-D-ribose 1-phosphate(2-) + guanine  (cytoplasm)
   Genes: PNP1

148. inosine phosphorylase (reversible) (No1) (r_0951_REVNo1)
   alpha-D-ribose 1-phosphate(2-) + hypoxanthine + 2.1872e-06 prot_A0A0X8HTP1 -> inosine + phosphate  (cytoplasm)
   Genes: PNP1

149. inosine phosphorylase (No1) (r_0951No1)
   inosine + phosphate + 2.3343e-06 prot_A0A0X8HTP1 -> alpha-D-ribose 1-phosphate(2-) + hypoxanthine  (cytoplasm)
   Genes: PNP1

150. phosphomannomutase (reversible) (No1) (r_0902_REVNo1)
   D-mannose 6-phosphate + 2.775e-05 prot_A0A109UYP8 -> D-mannose 1-phosphate  (cytoplasm)
   Genes: SEC53

151. mannose-1-phosphate guanylyltransferase (r_0722), EC 2.7.7.13
   D-mannose 1-phosphate + GTP + H+ -> diphosphate + GDP-alpha-D-mannose  (cytoplasm)
   Genes: PSA1

152. phosphomannomutase (No1) (r_0902No1)
   D-mannose 1-phosphate + 6.3131e-05 prot_A0A109UYP8 -> D-mannose 6-phosphate  (cytoplasm)
   Genes: SEC53

153. phosphoglycerate mutase (reversible) (No2) (r_0893_REVNo2)
   5.2411e-07 prot_A0A109V0G8 + pmet_r_0893_REV -> 3-phosphonato-D-glycerate(3-)  (cytoplasm)
   Genes: GPM1

154. phosphoglycerate mutase (No2) (r_0893No2)
   5.2411e-07 prot_A0A109V0G8 + pmet_r_0893 -> 2-phospho-D-glyceric acid  (cytoplasm)
   Genes: GPM1

155. homoserine dehydrogenase (NADP) (r_0547), EC 1.1.1.3
   H+ + L-aspartate 4-semialdehyde + NADPH -> L-homoserine + NADP(+)  (cytoplasm)
   Genes: HOM6

156. aspartate transaminase (arm) (arm_r_0216)
   2-oxoglutarate + L-aspartate -> pmet_r_0216  (cytoplasm)
   Genes: AAT2 or AAT1

157. aspartate transaminase (No1) (r_0216No1)
   pmet_r_0216 + 8.6266e-07 prot_A0A0X8HUJ6 -> L-glutamate + oxaloacetate  (cytoplasm)
   Genes: AAT2

158. isoleucine transaminase (reversible) (r_0663_REV), EC 2.6.1.42
   (S)-3-methyl-2-oxopentanoate + L-glutamate -> 2-oxoglutarate + L-isoleucine  (cytoplasm)
   Genes: BAT2

159. tyrosine transaminase (reversible) (r_1063_REV), EC 2.6.1.39, 2.6.1.57
   2-oxoglutarate + L-tyrosine -> 3-(4-hydroxyphenyl)pyruvate + L-glutamate  (cytoplasm)
   Genes: ARO8

160. aspartate transaminase (reversible) (arm) (arm_r_0216_REV)
   L-glutamate + oxaloacetate -> pmet_r_0216_REV  (cytoplasm)
   Genes: AAT2 or AAT1

161. aspartate transaminase (reversible) (No1) (r_0216_REVNo1)
   4.8393e-07 prot_A0A0X8HUJ6 + pmet_r_0216_REV -> 2-oxoglutarate + L-aspartate  (cytoplasm)
   Genes: AAT2

162. L-erythro-4-hydroxyglutamate:2-oxoglutarate aminotransferase (No1) (r_0681No1)
   2-oxoglutarate + erythro-4-hydroxy-L-glutamic acid + 8.6266e-07 prot_A0A0X8HUJ6 -> 4-hydroxy-2-oxoglutarate + L-glutamate  (cytoplasm)
   Genes: AAT2

163. ornithine transaminase (No1) (r_0819No1)
   2-oxoglutarate + ornithine + 2.8534e-06 prot_A0A109UZW4 -> L-glutamate + L-glutamic 5-semialdehyde  (cytoplasm)
   Genes: CAR2

164. aspartate transaminase (reversible) (No2) (r_0216_REVNo2)
   4.8393e-07 prot_A0A125RDX8 + pmet_r_0216_REV -> 2-oxoglutarate + L-aspartate  (cytoplasm)
   Genes: AAT1

165. malate dehydrogenase, cytoplasmic (reversible) (r_0714_REV), EC 1.1.1.37
   H+ + NADH + oxaloacetate -> (S)-malate + NAD  (cytoplasm)
   Genes: MDH2

166. aspartate transaminase (No2) (r_0216No2)
   pmet_r_0216 + 8.6266e-07 prot_A0A125RDX8 -> L-glutamate + oxaloacetate  (cytoplasm)
   Genes: AAT1

167. ornithine decarboxylase (r_0817), EC 4.1.1.17
   H+ + ornithine -> carbon dioxide + putrescine  (cytoplasm)
   Genes: SPE1

168. cis-aconitate(3-) to isocitrate (reversible) (r_2305_REV), EC 4.2.1.3
   isocitrate -> cis-aconitate + H2O  (cytoplasm)
   Genes: ACO1

169. cis-aconitate(3-) to isocitrate (r_2305), EC 4.2.1.3
   cis-aconitate + H2O -> isocitrate  (cytoplasm)
   Genes: ACO1

170. citrate to cis-aconitate(3-), cytoplasmic (reversible) (r_0303_REV), EC 4.2.1.3
   cis-aconitate + H2O -> citrate  (cytoplasm)
   Genes: ACO1

171. citrate to cis-aconitate(3-), cytoplasmic (r_0303), EC 4.2.1.3
   citrate -> cis-aconitate + H2O  (cytoplasm)
   Genes: ACO1

172. histidinol-phosphatase (No1) (r_0537No1)
   H2O + L-histidinol phosphate + 1.298e-07 prot_A0A0X8HV84 -> L-histidinol + phosphate  (cytoplasm)
   Genes: HIS2

173. histidinol dehydrogenase (r_0536), EC 1.1.1.23, 3.5.4.19, 3.6.1.31
   H2O + L-histidinol + 2 NAD -> 3 H+ + L-histidine + 2 NADH  (cytoplasm)
   Genes: HIS4

174. shikimate kinase (No1) (r_0997No1)
   ATP + shikimate + 4.6296e-06 prot_A0A109UX51 -> 3-phosphoshikimic acid + ADP + H+  (cytoplasm)
   Genes: ARO1

175. 3-phosphoshikimate 1-carboxyvinyltransferase (No1) (r_0065No1)
   3-phosphoshikimic acid + phosphoenolpyruvate + 8.2672e-06 prot_A0A109UX51 -> 5-O-(1-carboxyvinyl)-3-phosphoshikimic acid + phosphate  (cytoplasm)
   Genes: ARO1

176. chorismate synthase (r_0279), EC 4.2.3.5
   5-O-(1-carboxyvinyl)-3-phosphoshikimic acid -> chorismate + phosphate  (cytoplasm)
   Genes: ARO2

177. anthranilate synthase (r_0203), EC 4.1.3.27
   chorismate + L-glutamine -> anthranilate + H+ + L-glutamate + pyruvate  (cytoplasm)
   Genes: TRP2 and TRP3

178. chorismate mutase (No1) (r_0278No1)
   chorismate + 7.6947e-07 prot_A0A109UWD5 -> prephenate  (cytoplasm)
   Genes: ARO7

179. prephenate dehydratase (r_0938), EC 4.2.1.51
   H+ + prephenate -> carbon dioxide + H2O + keto-phenylpyruvate  (cytoplasm)
   Genes: PHA2

180. pyruvate kinase (No1) (r_0962No1)
   ADP + H+ + phosphoenolpyruvate + 1.1973e-06 prot_A0A0X8HT91 -> ATP + pyruvate  (cytoplasm)
   Genes: AW171_hschr52992

181. IMP dehydrogenase (No1) (r_0565No1)
   H2O + IMP + NAD + 0.00011292 prot_A0A0X8HVE2 -> H+ + NADH + xanthosine-5-phosphate  (cytoplasm)

182. imidazoleglycerol-phosphate dehydratase (No1) (r_0564No1)
   D-erythro-1-(imidazol-4-yl)glycerol 3-phosphate + 2.7778e-07 prot_A0A120K1Q1 -> 3-(imidazol-4-yl)-2-oxopropyl dihydrogen phosphate + H2O  (cytoplasm)
   Genes: HIS3

183. phosphoribosylpyrophosphate amidotransferase (No1) (r_0915No1)
   H2O + L-glutamine + PRPP + 9.7982e-05 prot_A0A0X8HV53 -> 5-phosphoribosylamine + diphosphate + L-glutamate  (cytoplasm)
   Genes: ADE4

184. aldehyde dehydrogenase (2-methylbutanol, NAD) (No1) (r_0166No1)
   2-methylbutanal + H+ + NADH + 8.0515e-06 prot_A0A0X8HV18 -> 2-methylbutanol + NAD  (cytoplasm)
   Genes: SFA1

185. L-aminoadipate-semialdehyde dehydrogenase (NADPH) (r_0678), EC 1.2.1.31, 1.2.1.95, 2.7.8.7
   ATP + H+ + L-2-aminoadipate + NADPH -> AMP + diphosphate + L-allysine + NADP(+)  (cytoplasm)
   Genes: LYS2 and LYS5

186. aldehyde dehydrogenase (isoamyl alcohol, NAD) (No1) (r_0179No1)
   3-methylbutanal + H+ + NADH + 8.0515e-06 prot_A0A0X8HV18 -> isoamylol + NAD  (cytoplasm)
   Genes: SFA1

187. 3-isopropylmalate dehydratase (No1) (r_0060No1)
   (2R,3S)-3-isopropylmalate + 2.9965e-05 prot_A0A0X8HVM0 -> 2-isopropylmaleic acid + H2O  (cytoplasm)
   Genes: LEU1